Organism: Brassica juncea

Inferred computationally, by protein orthology, from the curated rice pathway; names of forms and residue numbers follow that pathway's proteins.

Steps in order:

(1) 8-amino-7-oxononanoate synthase
Reaction: pimeloyl-CoA + L-Ala -> 7-keto-8-aminopelargonate + CO2 + CoA-SH
Compartment: cytosol
Catalysed by: 8-amino-7-oxononanoate synthase, 8-amino-7-oxononanoate synthase activity (EC 2.3.1.47)
Where:
  L-Ala = L-alanine zwitterion
  7-keto-8-aminopelargonate = 8-amino-7-oxononanoic acid
  CoA-SH = coenzyme A(4-)
  8-amino-7-oxononanoate synthase = any of BjuA03g04420S, Homologues of Threonine aldolase, Homologues of serine palmitoyltransferase 2 (LOC_OS11G31640.1)
  Homologues of Threonine aldolase = any of BjuB03g56890S, BjuA05g38930S, BjuA08g29270S, BjuA06g37060S
  Homologues of serine palmitoyltransferase 2 (LOC_OS11G31640.1) = any of BjuB05g22600S, BjuB06g48660S, BjuA06g18540S, BjuB06g36600S, BjuA01g22730S, BjuA06g18530S
Followed by: step 2

(2) adenosylmethionine--8-amino-7-oxononanoate aminotransferase
Reaction: 7-keto-8-aminopelargonate + AdoMet -> S-adenosyl-4-methylthio-2-oxobutanoate + 7,8-diaminopelargonate
Compartment: cytosol
Catalysed by: adenosylmethionine--8-amino-7-oxononanoate transaminase, S-adenosyl-L-methionine:8-amino-7-oxononanoate transaminase activity (EC 2.6.1.62)
Where:
  AdoMet = S-adenosyl-L-methionine zwitterion
  S-adenosyl-4-methylthio-2-oxobutanoate = S-adenosyl-4-methylthio-2-oxobutanoic acid
  7,8-diaminopelargonate = 7,8-diaminononanoic acid
  adenosylmethionine--8-amino-7-oxononanoate transaminase = any of Homologues of aminotransferase (LOC_OS05G39770.1), Homologues of aminotransferase (LOC_OS03G44150)
  Homologues of aminotransferase (LOC_OS05G39770.1) = any of BjuA03g39970S, BjuA05g06500S, BjuB07g20000S, BjuA04g24380S, BjuA03g27200S, BjuB06g51730S, BjuB08g42190S
  Homologues of aminotransferase (LOC_OS03G44150) = any of BjuB02g54490S, BjuB02g52850S

(3) biotin synthase
Reaction: a sulfurated sulfur donor + a sulfur donor + dethiobiotin -> an unsulfurated sulfur acceptor + 9-mercaptodethiobiotin
Compartment: cytosol
Catalysed by: Homologues of biotin synthase (LOC_OS08G42730.1), biotin synthase activity (EC 2.8.1.6)
Where:
  Homologues of biotin synthase (LOC_OS08G42730.1) = any of BjuB06g55310S, BjuA05g03260S
Followed by: step 4

(4) biotin synthase
Reaction: 9-mercaptodethiobiotin -> Btn
Compartment: cytosol
Catalysed by: Homologues of biotin synthase (LOC_OS08G42730.1), biotin synthase activity (EC 2.8.1.6)
Where:
  Btn = biotin

Members (22): BjuA01g22730S, BjuA03g04420S, BjuA03g27200S, BjuA03g39970S, BjuA04g24380S, BjuA05g03260S, BjuA05g06500S, BjuA05g38930S, BjuA06g18530S, BjuA06g18540S, BjuA06g37060S, BjuA08g29270S, BjuB02g52850S, BjuB02g54490S, BjuB03g56890S, BjuB05g22600S, BjuB06g36600S, BjuB06g48660S, BjuB06g51730S, BjuB06g55310S, BjuB07g20000S, BjuB08g42190S

These steps make up the pathway: Biotin biosynthesis II
Plant Reactome R-BJU-1119610; GO: biotin biosynthetic process (GO:0009102)

Parent pathway: Cofactor biosyntheses